A KEGG organism pathway
Organism: Neofusicoccum parvum (Eukaryotes > Fungi > Ascomycetes > Dothideomycetes)
Projected from a reference pathway through KEGG orthologs, so not all of it need apply to this organism.

Reaction sequence 1 (genes listed for only part of it)
Step 1: D-Glucose 1-phosphate => UDP-glucose. UTP + D-Glucose 1-phosphate <=> Diphosphate + UDP-glucose (R00289, EC 2.7.7.9). Catalysed by UTP--glucose-1-phosphate uridylyltransferase: UCRNP2_4798.
Step 2: UDP-glucose => Amylose. UDP-glucose + Amylose <=> UDP + Amylose (R00292, EC 2.4.1.11). Catalysed by glycogen synthase: UCRNP2_6446; glycogenin: UCRNP2_6840.
Step 3: From the substrate of step 1: D-Glucose 1-phosphate => ADP-glucose. Reaction R00948. No gene is listed for this step.
Step 4: ADP-glucose => Amylose. Reaction R02421. No gene is listed for this step.
Step 5: Amylose <=> Starch (R02110, EC 2.4.1.18). Catalysed by 1,4-alpha-glucan branching enzyme: UCRNP2_2206.

Reaction sequence 2
Step 1: Starch => D-Glucose 1-phosphate. Starch + Orthophosphate <=> Amylose + D-Glucose 1-phosphate (R02111, EC 2.4.1.1). Catalysed by glycogen phosphorylase: UCRNP2_3420; glycogen debranching enzyme: UCRNP2_3942.
Step 2: D-Glucose 1-phosphate <=> D-Glucose 6-phosphate (R08639, EC 5.4.2.2). Catalysed by phosphoglucomutase: UCRNP2_4594, UCRNP2_7037.

Further reactions
* D-Glucose => D-Glucose 6-phosphate. ATP + D-Glucose <=> ADP + D-Glucose 6-phosphate (R00299, EC 2.7.1.1). Catalysed by hexokinase: UCRNP2_5775, UCRNP2_4705, UCRNP2_10114.
* alpha,alpha-Trehalose => D-Glucose. alpha,alpha-Trehalose + H2O <=> 2 D-Glucose (R00010, EC 3.2.1.28). Catalysed by alpha,alpha-trehalase: UCRNP2_3524, UCRNP2_10101.
* D-Glucose 6-phosphate <=> D-Fructose 6-phosphate (R00771, EC 5.3.1.9). Catalysed by glucose-6-phosphate isomerase: UCRNP2_4425.
* UDP-glucose + D-Glucose 6-phosphate => alpha,alpha'-Trehalose 6-phosphate. UDP-glucose + alpha-D-Glucose 6-phosphate <=> UDP + alpha,alpha'-Trehalose 6-phosphate (R02737, EC 2.4.1.15). Catalysed by trehalose 6-phosphate synthase: UCRNP2_3319; trehalose 6-phosphate synthase/phosphatase: UCRNP2_9208.
* alpha,alpha'-Trehalose 6-phosphate => alpha,alpha-Trehalose. alpha,alpha'-Trehalose 6-phosphate + H2O <=> alpha,alpha-Trehalose + Orthophosphate (R02778, EC 3.1.3.12). Catalysed by trehalose 6-phosphate phosphatase: UCRNP2_2793; trehalose 6-phosphate synthase/phosphatase: UCRNP2_9208.
* Cellulose => Cellobiose. Cellulose + H2O <=> Cellulose + Cellobiose (R02886, EC 3.2.1.91). Catalysed by cellulose 1,4-beta-cellobiosidase: UCRNP2_1674, UCRNP2_7118; cellulose 1,4-beta-cellobiosidase: UCRNP2_6495.
* Cellobiose => D-Glucose. Cellobiose + H2O <=> 2 D-Glucose (R00306, EC 3.2.1.21). Catalysed by beta-glucosidase: UCRNP2_5863, UCRNP2_3280, UCRNP2_3675, UCRNP2_6575, UCRNP2_5367, UCRNP2_5423, UCRNP2_7557, UCRNP2_282, UCRNP2_1147, UCRNP2_4519, UCRNP2_7463, UCRNP2_5488, UCRNP2_7733, UCRNP2_2347, UCRNP2_4352, UCRNP2_9426, UCRNP2_5978, UCRNP2_3571.
* Cellulose => Cellodextrin. Cellulose + H2O <=> Cellulose + Cellodextrin (R11307, EC 3.2.1.4). Catalysed by endoglucanase: UCRNP2_2427, UCRNP2_5817, UCRNP2_8897, UCRNP2_2356, UCRNP2_7122, UCRNP2_730.
* Cellodextrin => Cellobiose + D-Glucose. Cellodextrin + (n-2) H2O <=> (n-2) D-Glucose + Cellobiose (R02887, EC 3.2.1.21). Catalysed by beta-glucosidase: UCRNP2_5863, UCRNP2_3280, UCRNP2_3675, UCRNP2_6575, UCRNP2_5367, UCRNP2_5423, UCRNP2_7557, UCRNP2_282, UCRNP2_1147, UCRNP2_4519, UCRNP2_7463, UCRNP2_5488, UCRNP2_7733, UCRNP2_2347, UCRNP2_4352, UCRNP2_9426, UCRNP2_5978, UCRNP2_3571.
* Cellodextrin <=> Cellobiose (R11308, EC 3.2.1.4, 3.2.1.91). Catalysed by endoglucanase: UCRNP2_2427, UCRNP2_5817, UCRNP2_8897, UCRNP2_2356, UCRNP2_7122, UCRNP2_730; cellulose 1,4-beta-cellobiosidase: UCRNP2_1674, UCRNP2_7118; cellulose 1,4-beta-cellobiosidase: UCRNP2_6495.
* ADP-glucose => D-Glucose 1-phosphate. ADP-glucose + H2O <=> AMP + D-Glucose 1-phosphate (R00951, EC 3.6.1.21). Catalysed by ADP-sugar diphosphatase: UCRNP2_9991, UCRNP2_1663.
* Starch => D-Glucose. Starch + H2O <=> D-Glucose + Starch (R01790, EC 3.2.1.3). Catalysed by glucoamylase: UCRNP2_691, UCRNP2_1261.
* Starch <=> Dextrin + Maltose (R02112, EC 3.2.1.1). Catalysed by alpha-amylase: UCRNP2_6003, UCRNP2_5425, UCRNP2_8351, UCRNP2_9168.
* Maltose => D-Glucose. Maltose + H2O <=> 2 D-Glucose (R00028, EC 3.2.1.20). Catalysed by alpha-glucosidase: UCRNP2_612, UCRNP2_795.
* Dextrin => D-Glucose. Dextrin + H2O <=> D-Glucose + Dextrin (R01791, EC 3.2.1.10, 3.2.1.3). Catalysed by glucoamylase: UCRNP2_691, UCRNP2_1261; oligo-1,6-glucosidase: UCRNP2_7598.
* Maltodextrin => Maltose. Maltodextrin + H2O <=> Maltose (R11262, EC 3.2.1.1). Catalysed by alpha-amylase: UCRNP2_6003, UCRNP2_5425, UCRNP2_8351, UCRNP2_9168.
* Sucrose => D-Glucose + D-Fructose. Sucrose + H2O <=> D-Fructose + D-Glucose (R00801, EC 3.2.1.10, 3.2.1.20, 3.2.1.26). Catalysed by oligo-1,6-glucosidase: UCRNP2_7598; alpha-glucosidase: UCRNP2_612, UCRNP2_795; beta-fructofuranosidase: UCRNP2_1787, UCRNP2_1980, UCRNP2_1829, UCRNP2_4607.
* D-Fructose => D-Fructose 6-phosphate. ATP + D-Fructose <=> ADP + D-Fructose 6-phosphate (R00760, EC 2.7.1.1). Catalysed by hexokinase: UCRNP2_5775, UCRNP2_4705, UCRNP2_10114.
* Sucrose 6-phosphate => D-Fructose + D-Glucose 6-phosphate. Sucrose 6-phosphate + H2O <=> D-Fructose + D-Glucose 6-phosphate (R03921, EC 3.2.1.26). Catalysed by beta-fructofuranosidase: UCRNP2_1787, UCRNP2_1980, UCRNP2_1829, UCRNP2_4607.
* Isomaltose => D-Glucose. Isomaltose + H2O <=> alpha-D-Glucose + D-Glucose (R01718, EC 3.2.1.10). Catalysed by oligo-1,6-glucosidase: UCRNP2_7598.
* UDP-glucose => 1,3-beta-D-Glucan. UDP-glucose + 1,3-beta-D-Glucan <=> UDP + 1,3-beta-D-Glucan (R03118, EC 2.4.1.34). Catalysed by 1,3-beta-glucan synthase: UCRNP2_8222, UCRNP2_7982.
* 1,3-beta-D-Glucan => D-Glucose. 1,3-beta-D-Glucan + H2O <=> D-Glucose + 1,3-beta-D-Glucan (R00308, EC 3.2.1.39, 3.2.1.58). Catalysed by glucan endo-1,3-beta-D-glucosidase: UCRNP2_626, UCRNP2_3776; glucan 1,3-beta-glucosidase: UCRNP2_4633, UCRNP2_5210, UCRNP2_317, UCRNP2_6199, UCRNP2_2602, UCRNP2_3629, UCRNP2_10275, UCRNP2_4975, UCRNP2_9518, UCRNP2_6143.
* beta-D-Glucoside => D-Glucose. beta-D-Glucoside + H2O <=> D-Glucose + ROH (R03527, EC 3.2.1.21). Catalysed by beta-glucosidase: UCRNP2_5863, UCRNP2_3280, UCRNP2_3675, UCRNP2_6575, UCRNP2_5367, UCRNP2_5423, UCRNP2_7557, UCRNP2_282, UCRNP2_1147, UCRNP2_4519, UCRNP2_7463, UCRNP2_5488, UCRNP2_7733, UCRNP2_2347, UCRNP2_4352, UCRNP2_9426, UCRNP2_5978, UCRNP2_3571.

Other genes on the map
* UCRNP2_4021: putative trehalose phosphate synthase protein [K22337]

Name of this pathway: Starch and sucrose metabolism - Neofusicoccum parvum
KEGG pathway npa00500
Class: Metabolism > Carbohydrate metabolism

Modules complete in this genome
* Glycogen degradation, glycogen => glucose-6P (M00855)
* Glycogen biosynthesis, glucose-1P => glycogen/starch (M00854)
